Protein biosynthesis > ribosome biogenesis > large ribosomal subunit (LSU) > LSU proteome > component RPL10
Amborella trichopoda, MapMan bin assignment (PLAZA 5.0)

Identifier: 17.1.2.1.9
Parent bin: Protein biosynthesis > ribosome biogenesis > large ribosomal subunit (LSU) > LSU proteome

Genes assigned to this bin (2):
- ATR1127G167
- ATR1132G136
